# Mismatch repair - Pseudomonas frederiksbergensis
KEGG pathway pfk03430
Organism: Pseudomonas frederiksbergensis (Prokaryotes > Bacteria > other Gammaproteobacteria > Pseudomonas)
Genes are placed on KEGG's reference pathway by orthology. The organism may not use every step.
Class: Genetic Information Processing > Replication and repair

Genes:
  PFAS1_17535: DNA mismatch repair protein MutS [K03555]
  PFAS1_08550: DNA mismatch repair protein MutL [K03572]
  PFAS1_09675: DNA helicase UvrD [K03657; EC 5.6.2.4]
  PFAS1_11405: DNA helicase II [K03657; EC 5.6.2.4]
  PFAS1_05115: exodeoxyribonuclease I [K01141; EC 3.1.11.1]
  PFAS1_05970: exodeoxyribonuclease VII large subunit [K03601; EC 3.1.11.6]
  PFAS1_14700: exodeoxyribonuclease VII small subunit [K03602; EC 3.1.11.6]
  PFAS1_17060: single-stranded-DNA-specific exonuclease RecJ [K07462; EC 3.1.-.-]
  PFAS1_14435: single-stranded DNA-binding protein [K03111]
  PFAS1_17445: DNA polymerase III subunit alpha [K02337; EC 2.7.7.7]
  PFAS1_11120: DNA polymerase III subunit beta [K02338; EC 2.7.7.7]
  PFAS1_20755: hypothetical protein [K02343; EC 2.7.7.7]
  PFAS1_14955: DNA polymerase III subunit delta [K02340; EC 2.7.7.7]
  PFAS1_03555: DNA polymerase III subunit delta' [K02341; EC 2.7.7.7]
  PFAS1_13725: DNA polymerase III subunit epsilon [K02342; EC 2.7.7.7]
  PFAS1_15130: DNA polymerase III subunit epsilon [K02342; EC 2.7.7.7]
  PFAS1_27035: DNA polymerase III subunit epsilon [K02342; EC 2.7.7.7]
  PFAS1_16850: DNA polymerase III subunit chi [K02339; EC 2.7.7.7]
  PFAS1_13340: DNA ligase B [K01972; EC 6.5.1.2]
  PFAS1_20725: DNA ligase (NAD(+)) LigA [K01972; EC 6.5.1.2]
